Alanine and Aspartate Metabolism in Pandoraea pnomenusa DSM 16536
Subsystem of EMBL GEMs Pandoraea pnomenusa DSM 16536, a genome-scale metabolic model of Pandoraea pnomenusa DSM 16536. It holds 9 reactions and 15 genes.
The model file names no subsystems; reactions are grouped by the subsystem or pathway that their identifiers have in BiGG, VMH, KEGG or MetaCyc, so a group may be only a fragment of its pathway.

reaction | equation | compartment | EC | gene rule | PMID
ALAR: Alanine racemase | L-Alanine <-> D-Alanine | cytosol | 5.1.1.1 | alr [WP_023874150_1] | -
DAAD: D-Amino acid dehydrogenase | D-Alanine + FAD + H2O -> FADH2 + Ammonium + Pyruvate | cytosol | 1.4.99.1 | X636_RS08225 [WP_023596784_1] | -
ALATA_L: L-alanine transaminase | 2-Oxoglutarate + L-Alanine <-> L-Glutamate + Pyruvate | cytosol | 2.6.1.2 | WP_023594695.1 or X636_RS10805 [WP_023874125_1] or WP_038618442.1 or WP_038620213.1 | -
ASPTA: Aspartate transaminase | 2-Oxoglutarate + L-Aspartate <-> L-Glutamate + Oxaloacetate | cytosol | 2.6.1.1 | WP_023595141.1 or WP_023598006.1 or X636_RS09085 [WP_023873888_1] or X636_RS10805 [WP_023874125_1] or WP_038620213.1 or WP_038620436.1 | -
ASADi: Aspartate semialdehyde dehydrogenase  irreversible | 4-Phospho-L-aspartate + H+ + NADPH -> L-Aspartate 4-semialdehyde + NADP+ + Phosphate | cytosol | 1.2.1.11 | asd [WP_023596596_1] | -
ASNNpp: L-asparaginase | L-Asparagine + H2O -> L-Aspartate + Ammonium | periplasm | 3.5.1.38 | WP_048806323.1 | -
ASNN: L-asparaginase | L-Asparagine + H2O -> L-Aspartate + Ammonium | cytosol | 3.5.1.38 | WP_025248938.1 or WP_025249460.1 or WP_048806323.1 | -
ASNS2: Asparagine synthetase | L-Aspartate + ATP + Ammonium -> AMP + L-Asparagine + H+ + Diphosphate | cytosol | 6.3.1.1 | WP_048806323.1 | -
ASPO1: L-aspartate oxidase | L-Aspartate + H2O + O2 -> Hydrogen peroxide + Ammonium + Oxaloacetate | cytosol | 1.4.3.2 | WP_038618520.1 | -